Glycogen biosynthesis in Promicromonospora sukumoe

Class: Glycan biosynthesis. Proteins placed by automatic annotation (unreviewed entries).

Member: glucose-1-phosphate adenylyltransferase (EC 2.7.7.27). Genes: glgC (FHX71_001339, A0A7W3J6W1)
  alpha-D-glucose 1-phosphate + ATP + H(+) = ADP-alpha-D-glucose + diphosphate [RHEA:12120]
Member: maltokinase (EC 2.7.1.175). Genes: FHX71_003862 (A0A7W3JBM6)
  D-maltose + ATP = alpha-maltose 1-phosphate + ADP + H(+) [RHEA:31915]
Other members. Genes: glgB (FHX71_003863, A0A7W3JBP4)
